L-tryptophan biosynthesis in Saccharopolyspora dendranthemae

Class: Amino-acid biosynthesis. Proteins placed by automatic annotation (unreviewed entries).

Sub-pathway: L-tryptophan from chorismate
Step 1 of 5: anthranilate synthase (EC 4.1.3.27). Genes: trpE (FHU35_111341, A0A561VAR5)
  chorismate + L-glutamine = anthranilate + pyruvate + L-glutamate + H(+) [RHEA:21732]
Step 2 of 5: anthranilate phosphoribosyltransferase (EC 2.4.2.18). Genes: trpD (FHU35_14453, A0A561U494)
  N-(5-phospho-beta-D-ribosyl)anthranilate + diphosphate = 5-phospho-alpha-D-ribose 1-diphosphate + anthranilate [RHEA:11768]
Step 4 of 5: indole-3-glycerol-phosphate synthase (EC 4.1.1.48). Genes: trpC (FHU35_111339, A0A561VAV2)
  1-(2-carboxyphenylamino)-1-deoxy-D-ribulose 5-phosphate + H(+) = (1S,2R)-1-C-(indol-3-yl)glycerol 3-phosphate + CO2 + H2O [RHEA:23476]
Step 5 of 5: tryptophan synthase (EC 4.2.1.20). Genes: trpB (FHU35_111338, A0A561VAS0), trpA (FHU35_111337, A0A561VAT9)
  (1S,2R)-1-C-(indol-3-yl)glycerol 3-phosphate + L-serine = D-glyceraldehyde 3-phosphate + L-tryptophan + H2O [RHEA:10532]
